AMP biosynthesis via salvage pathway in Pseudothermotoga thermarum DSM 5069

Class: Purine metabolism. Proteins placed by automatic annotation (unreviewed entries).

Sub-pathway: AMP from ADP
Step 1 of 1: adenylate kinase (EC 2.7.4.3). Genes: adk (Theth_0723, F7YY03)
  AMP + ATP = 2 ADP [RHEA:12973]

Sub-pathway: AMP from adenine
Step 1 of 1: adenine phosphoribosyltransferase (EC 2.4.2.7). Genes: apt (Theth_0336, F7YVC8)
  AMP + diphosphate = 5-phospho-alpha-D-ribose 1-diphosphate + adenine [RHEA:16609]
